Phenylalanine, tyrosine and tryptophan biosynthesis in Parabacteroides provencensis
Subsystem of 1944636.3 (emmamglass/ProbioticsAndWomensHealth), a genome-scale metabolic model of Parabacteroides provencensis. It holds 18 reactions and 24 genes.
The model file names no subsystems; reactions are grouped by the subsystem or pathway that their identifiers have in BiGG, VMH, KEGG or MetaCyc, so a group may be only a fragment of its pathway.
The model names genes by KEGG entries, such as pdi:BDI_1377. These are probably homologs, not this organism's own genes.

- Pretyrosine + H+ => L-Phenylalanine + H2O + CO2 in the cytosol. L-Arogenate hydro-lyase (decarboxylating) (EC 4.2.1.51, 4.2.1.91), encoded by pdi:BDI_1377 or mpri:MP3633_1170.
- Shikimate + NADP <=> 3-Dehydroshikimate + NADPH + H+ in the cytosol. Shikimate 5-Dehydrogenase (EC 1.1.1.25, 1.1.1.282), encoded by ptp:RCA23_c30470 or pdi:BDI_1989 or msu:MS0133.
- 5-Dehydroquinate <=> H2O + 3-Dehydroshikimate in the cytosol. 3-DEHYDROQUINATE-DEHYDRATASE-RXN (EC 4.2.1.10), encoded by pdi:BDI_3301.
- ATP + Shikimate <=> ADP + H+ + 3-phosphoshikimate in the cytosol. ATP:shikimate 3-phosphotransferase (EC 2.7.1.71), encoded by pdi:BDI_2809.
- 3-phosphoshikimate + Phosphoenolpyruvate => Phosphate + 5-O--1-Carboxyvinyl-3-phosphoshikimate in the cytosol. 3-Phosphoshikimate 1-Carboxyvinyltransferase (EC 2.5.1.19), encoded by elt:FGE20_03965 or parc:CI960_21985.
- 5-O--1-Carboxyvinyl-3-phosphoshikimate => Phosphate + Chorismate in the cytosol. Chorismate Synthase (EC 4.2.3.5), encoded by pdi:BDI_2082.
- Chorismate => Prephenate in the cytosol. Chorismate Mutase (EC 5.4.99.5), encoded by pdi:BDI_1379.
- H+ + Prephenate => Phenylpyruvate + H2O + CO2 in the cytosol. Prephenate Dehydratase (EC 4.2.1.51, 4.2.1.91), encoded by pdi:BDI_1377 or mpri:MP3633_1170.
- Oxaloacetate + Pretyrosine <=> L-Aspartate + Prephenate in the cytosol. L-arogenate:2-oxoglutarate aminotransferase (EC 2.6.1.57, 2.6.1.78), encoded by mdv:C5Q96_00430.
- NAD + Prephenate => NADH + CO2 + p-hydroxyphenylpyruvate in the cytosol. Prephenate Dehydrogenase (EC 1.3.1.12), encoded by pdi:BDI_1380.
- L-Glutamine + Chorismate => Anthranilate + Pyruvate + L-Glutamate + H+ in the cytosol. ANS (EC 4.1.3.27), encoded by sen:SACE_5354 or pdi:BDI_0590 or pdi:BDI_0591.
- Anthranilate + PRPP => PPi + H+ + N-5-phosphoribosyl-anthranilate in the cytosol. ANPRT (EC 2.4.2.18), encoded by daa:AKL17_1428 or pdi:BDI_0589.
- N-5-phosphoribosyl-anthranilate <=> 1-(2-carboxyphenylamino)-1-deoxyribulose 5-phosphate in the cytosol. Pra Isomerase (EC 5.3.1.24), encoded by pdi:BDI_0587.
- H+ + 1-(2-carboxyphenylamino)-1-deoxyribulose 5-phosphate => H2O + CO2 + Indoleglycerol phosphate in the cytosol. 1-(2-Carboxyphenylamino)-1-deoxy-D-ribulose-5-phosphate (EC 4.1.1.48), encoded by parc:CI960_06880.
- Indoleglycerol phosphate <=> indol + Glyceraldehyde3-phosphate in the cytosol. (1S,2R)-1-C-(Indol-3-Yl)Glycerol 3-Phosphate D-Glyceraldehyde-3-Phosphate-Lyase (EC 4.1.2.8, 4.2.1.20), encoded by pdi:BDI_3266 or parc:CI960_06900 or pdi:BDI_0586.
- L-Serine + indol => L-Tryptophan + H2O in the cytosol. L-Serine hydro-lyase (adding indoleglycerol-phosphate) (EC 4.2.1.122, 4.2.1.20), encoded by pdi:BDI_3266 or parc:CI960_06900 or pdi:BDI_0586.
- NH3 + Chorismate => H2O + Pyruvate + H+ + Anthranilate in the cytosol. Chorismate Pyruvate-Lyase (Amino-Accepting; Anthranilate-Forming) (EC 4.1.3.27), encoded by sen:SACE_5354 or pdi:BDI_0590 or pdi:BDI_0591.
- DAHP => Phosphate + 5-Dehydroquinate in the cytosol. 3-Dehydroquinate-Synthase-Rxn.D (EC 4.2.3.4), encoded by pdi:BDI_2542.